A KEGG organism pathway
Organism: Stenotrophomonas sp. KCTC 12332 (Prokaryotes > Bacteria > other Gammaproteobacteria > Stenotrophomonas)
Genes are placed on KEGG's reference pathway by orthology. The organism may not use every step.

## Reactions
* 5-Fluoromuconolactone => 2-Maleylacetate. 5-Fluoromuconolactone + H2O <=> 2-Maleylacetate + Hydrofluoric acid (R08120, EC 3.1.1.45). Catalysed by carboxymethylenebutenolidase: AXG53_10835.
* 4-Fluoromuconolactone => 2-Maleylacetate. 4-Fluoromuconolactone + H2O <=> 2-Maleylacetate + Hydrofluoric acid (R08121, EC 3.1.1.45). Catalysed by carboxymethylenebutenolidase: AXG53_10835.

Name of this pathway: Fluorobenzoate degradation - Stenotrophomonas sp. KCTC 12332
KEGG pathway stek00364
Class: Metabolism > Xenobiotics biodegradation and metabolism
